UDP-alpha-D-glucuronate biosynthesis in Microcella putealis

Class: Nucleotide-sugar biosynthesis. Proteins placed by automatic annotation (unreviewed entries).

Sub-pathway: UDP-alpha-D-glucuronate from UDP-alpha-D-glucose
Step 1 of 1: UDP-glucose 6-dehydrogenase (EC 1.1.1.22). Genes: EV141_1101 (A0A4Q7LUB1)
  UDP-alpha-D-glucose + 2 NAD(+) + H2O = UDP-alpha-D-glucuronate + 2 NADH + 3 H(+) [RHEA:23596]
